# Benzoate degradation - Pectobacterium versatile
KEGG pathway pvz00362
Organism: Pectobacterium versatile (Prokaryotes > Bacteria > Enterobacteria > Pectobacterium)
The steps and any description are KEGG's general ones. This genome's genes are matched to them by orthology.
Class: Metabolism > Xenobiotics biodegradation and metabolism

Reactions:
* Cyclohexane-1-carboxylate => trans-4-Hydroxycyclohexanecarboxylate. Cyclohexane-1-carboxylate + 2 Reduced ferredoxin + Oxygen + 2 H+ <=> trans-4-Hydroxycyclohexanecarboxylate + 2 Oxidized ferredoxin + H2O (R13327, EC 1.14.15.40). Catalysed by ferredoxin, 2Fe-2S: fdx (OA04_33120).
* 4-Hydroxy-2-oxopentanoate => Acetaldehyde + Pyruvate. Acetaldehyde + Pyruvate <=> 4-Hydroxy-2-oxopentanoate (R00750, EC 4.1.3.39). Catalysed by 4-hydroxy 2-oxovalerate aldolase: nifV (OA04_15080).
* 2-Hydroxymuconate <=> gamma-Oxalocrotonate (R03966, EC 5.3.2.6). Catalysed by 4-oxalocrotonate tautomerase: OA04_08460, pptA (OA04_22010).
* 3-Oxoadipyl-CoA => Succinyl-CoA + Acetyl-CoA. Succinyl-CoA + Acetyl-CoA <=> CoA + 3-Oxoadipyl-CoA (R00829, EC 2.3.1.16). Catalysed by acetyl-CoA acyltransferase: fadA (OA04_02230), fadI (OA04_30660).
* 3-Carboxy-cis,cis-muconate => 2-Carboxy-2,5-dihydro-5-oxofuran-2-acetate. 2-Carboxy-2,5-dihydro-5-oxofuran-2-acetate <=> 3-Carboxy-cis,cis-muconate (R03307, EC 5.5.1.2). Catalysed by 3-carboxy-cis,cis-muconate cycloisomerase: pcaB (OA04_27760).
* 3-Hydroxypimeloyl-CoA => 3-Oxopimeloyl-CoA. 3-Hydroxypimeloyl-CoA + NAD+ <=> 3-Oxopimeloyl-CoA + NADH + H+ (R05305, EC 1.1.1.35). Catalysed by 3-hydroxyacyl-CoA dehydrogenase / enoyl-CoA hydratase / 3-hydroxybutyryl-CoA epimerase: fadJ (OA04_30650); 3-hydroxyacyl-CoA dehydrogenase / enoyl-CoA hydratase / 3-hydroxybutyryl-CoA epimerase / enoyl-CoA isomerase: fadB (OA04_02240).
* 3-Oxopimeloyl-CoA => Glutaryl-CoA. 3-Oxopimeloyl-CoA + CoA <=> Glutaryl-CoA + Acetyl-CoA (R05586, EC 2.3.1.16). Catalysed by acetyl-CoA acyltransferase: fadA, fadI.
* Crotonoyl-CoA => (S)-3-Hydroxybutanoyl-CoA. (S)-3-Hydroxybutanoyl-CoA <=> Crotonoyl-CoA + H2O (R03026, EC 4.2.1.17). Catalysed by 3-hydroxyacyl-CoA dehydrogenase / enoyl-CoA hydratase / 3-hydroxybutyryl-CoA epimerase: fadJ; 3-hydroxyacyl-CoA dehydrogenase / enoyl-CoA hydratase / 3-hydroxybutyryl-CoA epimerase / enoyl-CoA isomerase: fadB.
* Acetoacetyl-CoA => Acetyl-CoA. 2 Acetyl-CoA <=> CoA + Acetoacetyl-CoA (R00238, EC 2.3.1.16). Catalysed by acetyl-CoA acyltransferase: fadA, fadI.
